Organism: Trifolium pratense
Source: PlantRegMap (part 1 of 2)
Method: promoter scan with the factor's binding motif, no further support

Genes with the motif in their promoter (2271):
Tp57577_TGAC_v2_gene10020, Tp57577_TGAC_v2_gene10031, Tp57577_TGAC_v2_gene10044, Tp57577_TGAC_v2_gene10070, Tp57577_TGAC_v2_gene10086, Tp57577_TGAC_v2_gene10104, Tp57577_TGAC_v2_gene10111, Tp57577_TGAC_v2_gene10137, Tp57577_TGAC_v2_gene10195, Tp57577_TGAC_v2_gene10209, Tp57577_TGAC_v2_gene10217, Tp57577_TGAC_v2_gene10241, Tp57577_TGAC_v2_gene10244, Tp57577_TGAC_v2_gene10281, Tp57577_TGAC_v2_gene10284, Tp57577_TGAC_v2_gene10288, Tp57577_TGAC_v2_gene10296, Tp57577_TGAC_v2_gene10359, Tp57577_TGAC_v2_gene10362, Tp57577_TGAC_v2_gene10388, Tp57577_TGAC_v2_gene10389, Tp57577_TGAC_v2_gene10393, Tp57577_TGAC_v2_gene10415, Tp57577_TGAC_v2_gene10440, Tp57577_TGAC_v2_gene10509,
Tp57577_TGAC_v2_gene10525, Tp57577_TGAC_v2_gene10546, Tp57577_TGAC_v2_gene10551, Tp57577_TGAC_v2_gene10562, Tp57577_TGAC_v2_gene10573, Tp57577_TGAC_v2_gene10595, Tp57577_TGAC_v2_gene10624, Tp57577_TGAC_v2_gene10634, Tp57577_TGAC_v2_gene10638, Tp57577_TGAC_v2_gene10653, Tp57577_TGAC_v2_gene10655, Tp57577_TGAC_v2_gene10767, Tp57577_TGAC_v2_gene1078, Tp57577_TGAC_v2_gene10784, Tp57577_TGAC_v2_gene10821, Tp57577_TGAC_v2_gene1084, Tp57577_TGAC_v2_gene1089, Tp57577_TGAC_v2_gene10893, Tp57577_TGAC_v2_gene10914, Tp57577_TGAC_v2_gene10968, Tp57577_TGAC_v2_gene10979, Tp57577_TGAC_v2_gene10999, Tp57577_TGAC_v2_gene11000, Tp57577_TGAC_v2_gene11009, Tp57577_TGAC_v2_gene11025,
Tp57577_TGAC_v2_gene1103, Tp57577_TGAC_v2_gene11034, Tp57577_TGAC_v2_gene11035, Tp57577_TGAC_v2_gene1108, Tp57577_TGAC_v2_gene11084, Tp57577_TGAC_v2_gene11103, Tp57577_TGAC_v2_gene11104, Tp57577_TGAC_v2_gene11130, Tp57577_TGAC_v2_gene11140, Tp57577_TGAC_v2_gene11144, Tp57577_TGAC_v2_gene11238, Tp57577_TGAC_v2_gene11278, Tp57577_TGAC_v2_gene11279, Tp57577_TGAC_v2_gene11323, Tp57577_TGAC_v2_gene11341, Tp57577_TGAC_v2_gene11349, Tp57577_TGAC_v2_gene1135, Tp57577_TGAC_v2_gene11355, Tp57577_TGAC_v2_gene11370, Tp57577_TGAC_v2_gene11378, Tp57577_TGAC_v2_gene11380, Tp57577_TGAC_v2_gene1139, Tp57577_TGAC_v2_gene11393, Tp57577_TGAC_v2_gene11419, Tp57577_TGAC_v2_gene11420,
Tp57577_TGAC_v2_gene11426, Tp57577_TGAC_v2_gene11446, Tp57577_TGAC_v2_gene11492, Tp57577_TGAC_v2_gene11516, Tp57577_TGAC_v2_gene11533, Tp57577_TGAC_v2_gene11548, Tp57577_TGAC_v2_gene11578, Tp57577_TGAC_v2_gene11591, Tp57577_TGAC_v2_gene11593, Tp57577_TGAC_v2_gene11599, Tp57577_TGAC_v2_gene11621, Tp57577_TGAC_v2_gene11654, Tp57577_TGAC_v2_gene11753, Tp57577_TGAC_v2_gene11756, Tp57577_TGAC_v2_gene11774, Tp57577_TGAC_v2_gene11790, Tp57577_TGAC_v2_gene11828, Tp57577_TGAC_v2_gene11829, Tp57577_TGAC_v2_gene11849, Tp57577_TGAC_v2_gene11868, Tp57577_TGAC_v2_gene11896, Tp57577_TGAC_v2_gene11910, Tp57577_TGAC_v2_gene11951, Tp57577_TGAC_v2_gene11959, Tp57577_TGAC_v2_gene11960,
Tp57577_TGAC_v2_gene11972, Tp57577_TGAC_v2_gene11982, Tp57577_TGAC_v2_gene12033, Tp57577_TGAC_v2_gene12101, Tp57577_TGAC_v2_gene1215, Tp57577_TGAC_v2_gene12157, Tp57577_TGAC_v2_gene12161, Tp57577_TGAC_v2_gene12186, Tp57577_TGAC_v2_gene12187, Tp57577_TGAC_v2_gene122, Tp57577_TGAC_v2_gene1220, Tp57577_TGAC_v2_gene12211, Tp57577_TGAC_v2_gene12255, Tp57577_TGAC_v2_gene12258, Tp57577_TGAC_v2_gene12273, Tp57577_TGAC_v2_gene12319, Tp57577_TGAC_v2_gene1232, Tp57577_TGAC_v2_gene12321, Tp57577_TGAC_v2_gene12357, Tp57577_TGAC_v2_gene12361, Tp57577_TGAC_v2_gene12368, Tp57577_TGAC_v2_gene12384, Tp57577_TGAC_v2_gene12393, Tp57577_TGAC_v2_gene12395, Tp57577_TGAC_v2_gene1240,
Tp57577_TGAC_v2_gene12401, Tp57577_TGAC_v2_gene12420, Tp57577_TGAC_v2_gene12433, Tp57577_TGAC_v2_gene12439, Tp57577_TGAC_v2_gene12461, Tp57577_TGAC_v2_gene12499, Tp57577_TGAC_v2_gene1250, Tp57577_TGAC_v2_gene12543, Tp57577_TGAC_v2_gene12549, Tp57577_TGAC_v2_gene12573, Tp57577_TGAC_v2_gene12577, Tp57577_TGAC_v2_gene12583, Tp57577_TGAC_v2_gene12600, Tp57577_TGAC_v2_gene12609, Tp57577_TGAC_v2_gene12610, Tp57577_TGAC_v2_gene12613, Tp57577_TGAC_v2_gene12706, Tp57577_TGAC_v2_gene12712, Tp57577_TGAC_v2_gene12721, Tp57577_TGAC_v2_gene12726, Tp57577_TGAC_v2_gene12782, Tp57577_TGAC_v2_gene1279, Tp57577_TGAC_v2_gene12797, Tp57577_TGAC_v2_gene128, Tp57577_TGAC_v2_gene12811,
Tp57577_TGAC_v2_gene12812, Tp57577_TGAC_v2_gene12829, Tp57577_TGAC_v2_gene12856, Tp57577_TGAC_v2_gene1290, Tp57577_TGAC_v2_gene12920, Tp57577_TGAC_v2_gene13015, Tp57577_TGAC_v2_gene13033, Tp57577_TGAC_v2_gene13051, Tp57577_TGAC_v2_gene13098, Tp57577_TGAC_v2_gene13111, Tp57577_TGAC_v2_gene13124, Tp57577_TGAC_v2_gene13147, Tp57577_TGAC_v2_gene13203, Tp57577_TGAC_v2_gene1322, Tp57577_TGAC_v2_gene13287, Tp57577_TGAC_v2_gene13298, Tp57577_TGAC_v2_gene13323, Tp57577_TGAC_v2_gene13354, Tp57577_TGAC_v2_gene134, Tp57577_TGAC_v2_gene13415, Tp57577_TGAC_v2_gene13431, Tp57577_TGAC_v2_gene13476, Tp57577_TGAC_v2_gene13478, Tp57577_TGAC_v2_gene13495, Tp57577_TGAC_v2_gene13497,
Tp57577_TGAC_v2_gene135, Tp57577_TGAC_v2_gene13502, Tp57577_TGAC_v2_gene13504, Tp57577_TGAC_v2_gene13517, Tp57577_TGAC_v2_gene13529, Tp57577_TGAC_v2_gene13558, Tp57577_TGAC_v2_gene13574, Tp57577_TGAC_v2_gene13582, Tp57577_TGAC_v2_gene13634, Tp57577_TGAC_v2_gene13652, Tp57577_TGAC_v2_gene1366, Tp57577_TGAC_v2_gene13668, Tp57577_TGAC_v2_gene13672, Tp57577_TGAC_v2_gene13703, Tp57577_TGAC_v2_gene13718, Tp57577_TGAC_v2_gene13732, Tp57577_TGAC_v2_gene13764, Tp57577_TGAC_v2_gene13830, Tp57577_TGAC_v2_gene13852, Tp57577_TGAC_v2_gene13862, Tp57577_TGAC_v2_gene13866, Tp57577_TGAC_v2_gene13876, Tp57577_TGAC_v2_gene1388, Tp57577_TGAC_v2_gene13913, Tp57577_TGAC_v2_gene13939,
Tp57577_TGAC_v2_gene13941, Tp57577_TGAC_v2_gene13962, Tp57577_TGAC_v2_gene13966, Tp57577_TGAC_v2_gene14004, Tp57577_TGAC_v2_gene14035, Tp57577_TGAC_v2_gene14042, Tp57577_TGAC_v2_gene14062, Tp57577_TGAC_v2_gene14086, Tp57577_TGAC_v2_gene141, Tp57577_TGAC_v2_gene14110, Tp57577_TGAC_v2_gene14114, Tp57577_TGAC_v2_gene14140, Tp57577_TGAC_v2_gene14159, Tp57577_TGAC_v2_gene14160, Tp57577_TGAC_v2_gene1420, Tp57577_TGAC_v2_gene14204, Tp57577_TGAC_v2_gene14217, Tp57577_TGAC_v2_gene14224, Tp57577_TGAC_v2_gene14242, Tp57577_TGAC_v2_gene14244, Tp57577_TGAC_v2_gene14246, Tp57577_TGAC_v2_gene14251, Tp57577_TGAC_v2_gene14261, Tp57577_TGAC_v2_gene14292, Tp57577_TGAC_v2_gene14293,
Tp57577_TGAC_v2_gene14302, Tp57577_TGAC_v2_gene14319, Tp57577_TGAC_v2_gene14339, Tp57577_TGAC_v2_gene14375, Tp57577_TGAC_v2_gene14400, Tp57577_TGAC_v2_gene14423, Tp57577_TGAC_v2_gene14434, Tp57577_TGAC_v2_gene1445, Tp57577_TGAC_v2_gene14484, Tp57577_TGAC_v2_gene14490, Tp57577_TGAC_v2_gene14501, Tp57577_TGAC_v2_gene14532, Tp57577_TGAC_v2_gene14567, Tp57577_TGAC_v2_gene14575, Tp57577_TGAC_v2_gene14583, Tp57577_TGAC_v2_gene14586, Tp57577_TGAC_v2_gene14594, Tp57577_TGAC_v2_gene14595, Tp57577_TGAC_v2_gene14618, Tp57577_TGAC_v2_gene1462, Tp57577_TGAC_v2_gene14634, Tp57577_TGAC_v2_gene14639, Tp57577_TGAC_v2_gene14646, Tp57577_TGAC_v2_gene14660, Tp57577_TGAC_v2_gene14682,
Tp57577_TGAC_v2_gene14700, Tp57577_TGAC_v2_gene14701, Tp57577_TGAC_v2_gene14718, Tp57577_TGAC_v2_gene14719, Tp57577_TGAC_v2_gene14722, Tp57577_TGAC_v2_gene14751, Tp57577_TGAC_v2_gene14766, Tp57577_TGAC_v2_gene14773, Tp57577_TGAC_v2_gene14777, Tp57577_TGAC_v2_gene14780, Tp57577_TGAC_v2_gene14784, Tp57577_TGAC_v2_gene14805, Tp57577_TGAC_v2_gene14810, Tp57577_TGAC_v2_gene14817, Tp57577_TGAC_v2_gene1483, Tp57577_TGAC_v2_gene14837, Tp57577_TGAC_v2_gene14841, Tp57577_TGAC_v2_gene14865, Tp57577_TGAC_v2_gene14888, Tp57577_TGAC_v2_gene14897, Tp57577_TGAC_v2_gene14937, Tp57577_TGAC_v2_gene14979, Tp57577_TGAC_v2_gene1501, Tp57577_TGAC_v2_gene15027, Tp57577_TGAC_v2_gene15057,
Tp57577_TGAC_v2_gene15066, Tp57577_TGAC_v2_gene15067, Tp57577_TGAC_v2_gene15088, Tp57577_TGAC_v2_gene15099, Tp57577_TGAC_v2_gene15102, Tp57577_TGAC_v2_gene15115, Tp57577_TGAC_v2_gene15117, Tp57577_TGAC_v2_gene1512, Tp57577_TGAC_v2_gene15121, Tp57577_TGAC_v2_gene15128, Tp57577_TGAC_v2_gene15139, Tp57577_TGAC_v2_gene15146, Tp57577_TGAC_v2_gene15163, Tp57577_TGAC_v2_gene15218, Tp57577_TGAC_v2_gene15219, Tp57577_TGAC_v2_gene15241, Tp57577_TGAC_v2_gene15243, Tp57577_TGAC_v2_gene15245, Tp57577_TGAC_v2_gene15256, Tp57577_TGAC_v2_gene15299, Tp57577_TGAC_v2_gene15308, Tp57577_TGAC_v2_gene15316, Tp57577_TGAC_v2_gene15327, Tp57577_TGAC_v2_gene15341, Tp57577_TGAC_v2_gene15345,
Tp57577_TGAC_v2_gene15349, Tp57577_TGAC_v2_gene15364, Tp57577_TGAC_v2_gene15368, Tp57577_TGAC_v2_gene15381, Tp57577_TGAC_v2_gene15386, Tp57577_TGAC_v2_gene15409, Tp57577_TGAC_v2_gene1542, Tp57577_TGAC_v2_gene15428, Tp57577_TGAC_v2_gene15463, Tp57577_TGAC_v2_gene15488, Tp57577_TGAC_v2_gene155, Tp57577_TGAC_v2_gene15530, Tp57577_TGAC_v2_gene15549, Tp57577_TGAC_v2_gene15552, Tp57577_TGAC_v2_gene15555, Tp57577_TGAC_v2_gene15560, Tp57577_TGAC_v2_gene15619, Tp57577_TGAC_v2_gene15627, Tp57577_TGAC_v2_gene15641, Tp57577_TGAC_v2_gene15645, Tp57577_TGAC_v2_gene15664, Tp57577_TGAC_v2_gene15683, Tp57577_TGAC_v2_gene15739, Tp57577_TGAC_v2_gene15747, Tp57577_TGAC_v2_gene15759,
Tp57577_TGAC_v2_gene15760, Tp57577_TGAC_v2_gene15785, Tp57577_TGAC_v2_gene15786, Tp57577_TGAC_v2_gene15790, Tp57577_TGAC_v2_gene15802, Tp57577_TGAC_v2_gene15812, Tp57577_TGAC_v2_gene15858, Tp57577_TGAC_v2_gene1586, Tp57577_TGAC_v2_gene1587, Tp57577_TGAC_v2_gene15888, Tp57577_TGAC_v2_gene15894, Tp57577_TGAC_v2_gene1594, Tp57577_TGAC_v2_gene15949, Tp57577_TGAC_v2_gene15986, Tp57577_TGAC_v2_gene15994, Tp57577_TGAC_v2_gene15997, Tp57577_TGAC_v2_gene160, Tp57577_TGAC_v2_gene16004, Tp57577_TGAC_v2_gene16012, Tp57577_TGAC_v2_gene16014, Tp57577_TGAC_v2_gene16015, Tp57577_TGAC_v2_gene16039, Tp57577_TGAC_v2_gene16101, Tp57577_TGAC_v2_gene16108, Tp57577_TGAC_v2_gene16118,
Tp57577_TGAC_v2_gene16154, Tp57577_TGAC_v2_gene16161, Tp57577_TGAC_v2_gene16162, Tp57577_TGAC_v2_gene16188, Tp57577_TGAC_v2_gene16192, Tp57577_TGAC_v2_gene16205, Tp57577_TGAC_v2_gene16248, Tp57577_TGAC_v2_gene16249, Tp57577_TGAC_v2_gene16256, Tp57577_TGAC_v2_gene16266, Tp57577_TGAC_v2_gene16303, Tp57577_TGAC_v2_gene16307, Tp57577_TGAC_v2_gene1631, Tp57577_TGAC_v2_gene16313, Tp57577_TGAC_v2_gene16343, Tp57577_TGAC_v2_gene16346, Tp57577_TGAC_v2_gene1636, Tp57577_TGAC_v2_gene16362, Tp57577_TGAC_v2_gene16379, Tp57577_TGAC_v2_gene16400, Tp57577_TGAC_v2_gene1641, Tp57577_TGAC_v2_gene16428, Tp57577_TGAC_v2_gene16443, Tp57577_TGAC_v2_gene16445, Tp57577_TGAC_v2_gene16447,
Tp57577_TGAC_v2_gene16464, Tp57577_TGAC_v2_gene16466, Tp57577_TGAC_v2_gene16514, Tp57577_TGAC_v2_gene16526, Tp57577_TGAC_v2_gene16532, Tp57577_TGAC_v2_gene16537, Tp57577_TGAC_v2_gene16544, Tp57577_TGAC_v2_gene16549, Tp57577_TGAC_v2_gene16550, Tp57577_TGAC_v2_gene16558, Tp57577_TGAC_v2_gene16601, Tp57577_TGAC_v2_gene1662, Tp57577_TGAC_v2_gene16634, Tp57577_TGAC_v2_gene16641, Tp57577_TGAC_v2_gene16680, Tp57577_TGAC_v2_gene16691, Tp57577_TGAC_v2_gene16704, Tp57577_TGAC_v2_gene16722, Tp57577_TGAC_v2_gene16741, Tp57577_TGAC_v2_gene16758, Tp57577_TGAC_v2_gene16783, Tp57577_TGAC_v2_gene16787, Tp57577_TGAC_v2_gene1679, Tp57577_TGAC_v2_gene16812, Tp57577_TGAC_v2_gene16864,
Tp57577_TGAC_v2_gene16870, Tp57577_TGAC_v2_gene16880, Tp57577_TGAC_v2_gene16906, Tp57577_TGAC_v2_gene16910, Tp57577_TGAC_v2_gene16912, Tp57577_TGAC_v2_gene16969, Tp57577_TGAC_v2_gene1699, Tp57577_TGAC_v2_gene16992, Tp57577_TGAC_v2_gene16994, Tp57577_TGAC_v2_gene17001, Tp57577_TGAC_v2_gene17003, Tp57577_TGAC_v2_gene17026, Tp57577_TGAC_v2_gene17049, Tp57577_TGAC_v2_gene17055, Tp57577_TGAC_v2_gene17072, Tp57577_TGAC_v2_gene17073, Tp57577_TGAC_v2_gene17082, Tp57577_TGAC_v2_gene17149, Tp57577_TGAC_v2_gene17150, Tp57577_TGAC_v2_gene17158, Tp57577_TGAC_v2_gene17159, Tp57577_TGAC_v2_gene1717, Tp57577_TGAC_v2_gene17170, Tp57577_TGAC_v2_gene17202, Tp57577_TGAC_v2_gene17203,
Tp57577_TGAC_v2_gene17207, Tp57577_TGAC_v2_gene17217, Tp57577_TGAC_v2_gene17245, Tp57577_TGAC_v2_gene17267, Tp57577_TGAC_v2_gene17282, Tp57577_TGAC_v2_gene17295, Tp57577_TGAC_v2_gene17297, Tp57577_TGAC_v2_gene1732, Tp57577_TGAC_v2_gene17335, Tp57577_TGAC_v2_gene17340, Tp57577_TGAC_v2_gene1735, Tp57577_TGAC_v2_gene17358, Tp57577_TGAC_v2_gene17397, Tp57577_TGAC_v2_gene17400, Tp57577_TGAC_v2_gene17413, Tp57577_TGAC_v2_gene1742, Tp57577_TGAC_v2_gene17445, Tp57577_TGAC_v2_gene17448, Tp57577_TGAC_v2_gene17463, Tp57577_TGAC_v2_gene17464, Tp57577_TGAC_v2_gene17473, Tp57577_TGAC_v2_gene17478, Tp57577_TGAC_v2_gene17496, Tp57577_TGAC_v2_gene17498, Tp57577_TGAC_v2_gene17523,
Tp57577_TGAC_v2_gene17555, Tp57577_TGAC_v2_gene17558, Tp57577_TGAC_v2_gene17561, Tp57577_TGAC_v2_gene17572, Tp57577_TGAC_v2_gene17593, Tp57577_TGAC_v2_gene176, Tp57577_TGAC_v2_gene1762, Tp57577_TGAC_v2_gene17630, Tp57577_TGAC_v2_gene17643, Tp57577_TGAC_v2_gene17653, Tp57577_TGAC_v2_gene17658, Tp57577_TGAC_v2_gene17661, Tp57577_TGAC_v2_gene17666, Tp57577_TGAC_v2_gene17667, Tp57577_TGAC_v2_gene17681, Tp57577_TGAC_v2_gene1771, Tp57577_TGAC_v2_gene17714, Tp57577_TGAC_v2_gene17735, Tp57577_TGAC_v2_gene17789, Tp57577_TGAC_v2_gene17796, Tp57577_TGAC_v2_gene17808, Tp57577_TGAC_v2_gene17842, Tp57577_TGAC_v2_gene17852, Tp57577_TGAC_v2_gene1787, Tp57577_TGAC_v2_gene17882,
Tp57577_TGAC_v2_gene17896, Tp57577_TGAC_v2_gene1792, Tp57577_TGAC_v2_gene1794, Tp57577_TGAC_v2_gene17941, Tp57577_TGAC_v2_gene18005, Tp57577_TGAC_v2_gene1804, Tp57577_TGAC_v2_gene18052, Tp57577_TGAC_v2_gene18095, Tp57577_TGAC_v2_gene18105, Tp57577_TGAC_v2_gene18113, Tp57577_TGAC_v2_gene18115, Tp57577_TGAC_v2_gene18125, Tp57577_TGAC_v2_gene18148, Tp57577_TGAC_v2_gene18182, Tp57577_TGAC_v2_gene18192, Tp57577_TGAC_v2_gene18218, Tp57577_TGAC_v2_gene18234, Tp57577_TGAC_v2_gene18237, Tp57577_TGAC_v2_gene18259, Tp57577_TGAC_v2_gene18261, Tp57577_TGAC_v2_gene18282, Tp57577_TGAC_v2_gene18298, Tp57577_TGAC_v2_gene18300, Tp57577_TGAC_v2_gene18303, Tp57577_TGAC_v2_gene18307,
Tp57577_TGAC_v2_gene18309, Tp57577_TGAC_v2_gene18338, Tp57577_TGAC_v2_gene1834, Tp57577_TGAC_v2_gene18376, Tp57577_TGAC_v2_gene18388, Tp57577_TGAC_v2_gene18391, Tp57577_TGAC_v2_gene18399, Tp57577_TGAC_v2_gene18401, Tp57577_TGAC_v2_gene18407, Tp57577_TGAC_v2_gene1842, Tp57577_TGAC_v2_gene18420, Tp57577_TGAC_v2_gene18444, Tp57577_TGAC_v2_gene18476, Tp57577_TGAC_v2_gene18507, Tp57577_TGAC_v2_gene18525, Tp57577_TGAC_v2_gene18538, Tp57577_TGAC_v2_gene18546, Tp57577_TGAC_v2_gene18571, Tp57577_TGAC_v2_gene18587, Tp57577_TGAC_v2_gene18616, Tp57577_TGAC_v2_gene18620, Tp57577_TGAC_v2_gene18640, Tp57577_TGAC_v2_gene18644, Tp57577_TGAC_v2_gene18653, Tp57577_TGAC_v2_gene18660,
Tp57577_TGAC_v2_gene18669, Tp57577_TGAC_v2_gene18712, Tp57577_TGAC_v2_gene18771, Tp57577_TGAC_v2_gene18789, Tp57577_TGAC_v2_gene18791, Tp57577_TGAC_v2_gene18797, Tp57577_TGAC_v2_gene18815, Tp57577_TGAC_v2_gene18856, Tp57577_TGAC_v2_gene18880, Tp57577_TGAC_v2_gene18882, Tp57577_TGAC_v2_gene18887, Tp57577_TGAC_v2_gene18889, Tp57577_TGAC_v2_gene18897, Tp57577_TGAC_v2_gene18904, Tp57577_TGAC_v2_gene18914, Tp57577_TGAC_v2_gene18922, Tp57577_TGAC_v2_gene18977, Tp57577_TGAC_v2_gene18979, Tp57577_TGAC_v2_gene18993, Tp57577_TGAC_v2_gene19037, Tp57577_TGAC_v2_gene19083, Tp57577_TGAC_v2_gene1909, Tp57577_TGAC_v2_gene19095, Tp57577_TGAC_v2_gene19102, Tp57577_TGAC_v2_gene19115,
Tp57577_TGAC_v2_gene19135, Tp57577_TGAC_v2_gene19151, Tp57577_TGAC_v2_gene1918, Tp57577_TGAC_v2_gene19220, Tp57577_TGAC_v2_gene19230, Tp57577_TGAC_v2_gene1926, Tp57577_TGAC_v2_gene19285, Tp57577_TGAC_v2_gene19305, Tp57577_TGAC_v2_gene19317, Tp57577_TGAC_v2_gene19339, Tp57577_TGAC_v2_gene19340, Tp57577_TGAC_v2_gene19355, Tp57577_TGAC_v2_gene19357, Tp57577_TGAC_v2_gene19386, Tp57577_TGAC_v2_gene19419, Tp57577_TGAC_v2_gene19440, Tp57577_TGAC_v2_gene19456, Tp57577_TGAC_v2_gene19457, Tp57577_TGAC_v2_gene19465, Tp57577_TGAC_v2_gene19472, Tp57577_TGAC_v2_gene19495, Tp57577_TGAC_v2_gene19502, Tp57577_TGAC_v2_gene19513, Tp57577_TGAC_v2_gene19555, Tp57577_TGAC_v2_gene19564,
Tp57577_TGAC_v2_gene19582, Tp57577_TGAC_v2_gene19643, Tp57577_TGAC_v2_gene19697, Tp57577_TGAC_v2_gene19717, Tp57577_TGAC_v2_gene19722, Tp57577_TGAC_v2_gene19731, Tp57577_TGAC_v2_gene19748, Tp57577_TGAC_v2_gene19779, Tp57577_TGAC_v2_gene19819, Tp57577_TGAC_v2_gene19862, Tp57577_TGAC_v2_gene19869, Tp57577_TGAC_v2_gene19885, Tp57577_TGAC_v2_gene19889, Tp57577_TGAC_v2_gene19902, Tp57577_TGAC_v2_gene19923, Tp57577_TGAC_v2_gene19926, Tp57577_TGAC_v2_gene19928, Tp57577_TGAC_v2_gene19950, Tp57577_TGAC_v2_gene19955, Tp57577_TGAC_v2_gene19956, Tp57577_TGAC_v2_gene19962, Tp57577_TGAC_v2_gene19976, Tp57577_TGAC_v2_gene19999, Tp57577_TGAC_v2_gene20017, Tp57577_TGAC_v2_gene20018,
Tp57577_TGAC_v2_gene20035, Tp57577_TGAC_v2_gene20043, Tp57577_TGAC_v2_gene20046, Tp57577_TGAC_v2_gene20047, Tp57577_TGAC_v2_gene2005, Tp57577_TGAC_v2_gene20058, Tp57577_TGAC_v2_gene20083, Tp57577_TGAC_v2_gene20093, Tp57577_TGAC_v2_gene20129, Tp57577_TGAC_v2_gene20144, Tp57577_TGAC_v2_gene20155, Tp57577_TGAC_v2_gene20173, Tp57577_TGAC_v2_gene20185, Tp57577_TGAC_v2_gene20272, Tp57577_TGAC_v2_gene20293, Tp57577_TGAC_v2_gene20316, Tp57577_TGAC_v2_gene20395, Tp57577_TGAC_v2_gene20409, Tp57577_TGAC_v2_gene20419, Tp57577_TGAC_v2_gene20430, Tp57577_TGAC_v2_gene20454, Tp57577_TGAC_v2_gene20477, Tp57577_TGAC_v2_gene20550, Tp57577_TGAC_v2_gene20553, Tp57577_TGAC_v2_gene20559,
Tp57577_TGAC_v2_gene20566, Tp57577_TGAC_v2_gene20583, Tp57577_TGAC_v2_gene206, Tp57577_TGAC_v2_gene20631, Tp57577_TGAC_v2_gene20657, Tp57577_TGAC_v2_gene207, Tp57577_TGAC_v2_gene20725, Tp57577_TGAC_v2_gene20763, Tp57577_TGAC_v2_gene20769, Tp57577_TGAC_v2_gene20773, Tp57577_TGAC_v2_gene20777, Tp57577_TGAC_v2_gene20786, Tp57577_TGAC_v2_gene20791, Tp57577_TGAC_v2_gene20827, Tp57577_TGAC_v2_gene20829, Tp57577_TGAC_v2_gene20835, Tp57577_TGAC_v2_gene20851, Tp57577_TGAC_v2_gene20855, Tp57577_TGAC_v2_gene20864, Tp57577_TGAC_v2_gene20867, Tp57577_TGAC_v2_gene20874, Tp57577_TGAC_v2_gene20888, Tp57577_TGAC_v2_gene20895, Tp57577_TGAC_v2_gene20924, Tp57577_TGAC_v2_gene20926,
Tp57577_TGAC_v2_gene20934, Tp57577_TGAC_v2_gene20937, Tp57577_TGAC_v2_gene20938, Tp57577_TGAC_v2_gene20953, Tp57577_TGAC_v2_gene20997, Tp57577_TGAC_v2_gene2100, Tp57577_TGAC_v2_gene21019, Tp57577_TGAC_v2_gene21030, Tp57577_TGAC_v2_gene21084, Tp57577_TGAC_v2_gene21093, Tp57577_TGAC_v2_gene21096, Tp57577_TGAC_v2_gene2111, Tp57577_TGAC_v2_gene21118, Tp57577_TGAC_v2_gene21121, Tp57577_TGAC_v2_gene21133, Tp57577_TGAC_v2_gene21175, Tp57577_TGAC_v2_gene21184, Tp57577_TGAC_v2_gene21190, Tp57577_TGAC_v2_gene21194, Tp57577_TGAC_v2_gene21198, Tp57577_TGAC_v2_gene212, Tp57577_TGAC_v2_gene2120, Tp57577_TGAC_v2_gene21202, Tp57577_TGAC_v2_gene21220, Tp57577_TGAC_v2_gene21239,
Tp57577_TGAC_v2_gene21243, Tp57577_TGAC_v2_gene21257, Tp57577_TGAC_v2_gene21265, Tp57577_TGAC_v2_gene21296, Tp57577_TGAC_v2_gene21310, Tp57577_TGAC_v2_gene21347, Tp57577_TGAC_v2_gene2136, Tp57577_TGAC_v2_gene21386, Tp57577_TGAC_v2_gene21413, Tp57577_TGAC_v2_gene21416, Tp57577_TGAC_v2_gene2143, Tp57577_TGAC_v2_gene21434, Tp57577_TGAC_v2_gene21441, Tp57577_TGAC_v2_gene21450, Tp57577_TGAC_v2_gene2146, Tp57577_TGAC_v2_gene21461, Tp57577_TGAC_v2_gene21464, Tp57577_TGAC_v2_gene21469, Tp57577_TGAC_v2_gene21477, Tp57577_TGAC_v2_gene21479, Tp57577_TGAC_v2_gene21503, Tp57577_TGAC_v2_gene2152, Tp57577_TGAC_v2_gene21522, Tp57577_TGAC_v2_gene21551, Tp57577_TGAC_v2_gene21566,
Tp57577_TGAC_v2_gene2158, Tp57577_TGAC_v2_gene21596, Tp57577_TGAC_v2_gene21626, Tp57577_TGAC_v2_gene21644, Tp57577_TGAC_v2_gene21648, Tp57577_TGAC_v2_gene21649, Tp57577_TGAC_v2_gene2165, Tp57577_TGAC_v2_gene21702, Tp57577_TGAC_v2_gene21730, Tp57577_TGAC_v2_gene21771, Tp57577_TGAC_v2_gene218, Tp57577_TGAC_v2_gene21829, Tp57577_TGAC_v2_gene21847, Tp57577_TGAC_v2_gene21863, Tp57577_TGAC_v2_gene21869, Tp57577_TGAC_v2_gene21897, Tp57577_TGAC_v2_gene21943, Tp57577_TGAC_v2_gene21944, Tp57577_TGAC_v2_gene22009, Tp57577_TGAC_v2_gene22012, Tp57577_TGAC_v2_gene22021, Tp57577_TGAC_v2_gene22054, Tp57577_TGAC_v2_gene22057, Tp57577_TGAC_v2_gene22059, Tp57577_TGAC_v2_gene22060,
Tp57577_TGAC_v2_gene22076, Tp57577_TGAC_v2_gene2208, Tp57577_TGAC_v2_gene22089, Tp57577_TGAC_v2_gene22099, Tp57577_TGAC_v2_gene22101, Tp57577_TGAC_v2_gene22107, Tp57577_TGAC_v2_gene22138, Tp57577_TGAC_v2_gene22145, Tp57577_TGAC_v2_gene22178, Tp57577_TGAC_v2_gene22184, Tp57577_TGAC_v2_gene22189, Tp57577_TGAC_v2_gene22197, Tp57577_TGAC_v2_gene22226, Tp57577_TGAC_v2_gene22246, Tp57577_TGAC_v2_gene22250, Tp57577_TGAC_v2_gene22258, Tp57577_TGAC_v2_gene22281, Tp57577_TGAC_v2_gene22283, Tp57577_TGAC_v2_gene22326, Tp57577_TGAC_v2_gene2233, Tp57577_TGAC_v2_gene22333, Tp57577_TGAC_v2_gene22339, Tp57577_TGAC_v2_gene22341, Tp57577_TGAC_v2_gene22350, Tp57577_TGAC_v2_gene22353,
Tp57577_TGAC_v2_gene22397, Tp57577_TGAC_v2_gene2240, Tp57577_TGAC_v2_gene22400, Tp57577_TGAC_v2_gene2242, Tp57577_TGAC_v2_gene22483, Tp57577_TGAC_v2_gene22512, Tp57577_TGAC_v2_gene22533, Tp57577_TGAC_v2_gene22553, Tp57577_TGAC_v2_gene2257, Tp57577_TGAC_v2_gene22576, Tp57577_TGAC_v2_gene22609, Tp57577_TGAC_v2_gene22611, Tp57577_TGAC_v2_gene22618, Tp57577_TGAC_v2_gene22636, Tp57577_TGAC_v2_gene22647, Tp57577_TGAC_v2_gene22651, Tp57577_TGAC_v2_gene22670, Tp57577_TGAC_v2_gene22671, Tp57577_TGAC_v2_gene22684, Tp57577_TGAC_v2_gene22698, Tp57577_TGAC_v2_gene22702, Tp57577_TGAC_v2_gene2271, Tp57577_TGAC_v2_gene22725, Tp57577_TGAC_v2_gene22728, Tp57577_TGAC_v2_gene2274,
Tp57577_TGAC_v2_gene22762, Tp57577_TGAC_v2_gene22767, Tp57577_TGAC_v2_gene2277, Tp57577_TGAC_v2_gene22774, Tp57577_TGAC_v2_gene228, Tp57577_TGAC_v2_gene22803, Tp57577_TGAC_v2_gene2281, Tp57577_TGAC_v2_gene22825, Tp57577_TGAC_v2_gene22839, Tp57577_TGAC_v2_gene22840, Tp57577_TGAC_v2_gene22845, Tp57577_TGAC_v2_gene22853, Tp57577_TGAC_v2_gene22856, Tp57577_TGAC_v2_gene22871, Tp57577_TGAC_v2_gene22881, Tp57577_TGAC_v2_gene22893, Tp57577_TGAC_v2_gene22904, Tp57577_TGAC_v2_gene22919, Tp57577_TGAC_v2_gene2294, Tp57577_TGAC_v2_gene22940, Tp57577_TGAC_v2_gene22946, Tp57577_TGAC_v2_gene22961, Tp57577_TGAC_v2_gene22964, Tp57577_TGAC_v2_gene22982, Tp57577_TGAC_v2_gene22988,
Tp57577_TGAC_v2_gene23013, Tp57577_TGAC_v2_gene23015, Tp57577_TGAC_v2_gene2302, Tp57577_TGAC_v2_gene23027, Tp57577_TGAC_v2_gene23029, Tp57577_TGAC_v2_gene23056, Tp57577_TGAC_v2_gene23060, Tp57577_TGAC_v2_gene23105, Tp57577_TGAC_v2_gene23128, Tp57577_TGAC_v2_gene23237, Tp57577_TGAC_v2_gene23261, Tp57577_TGAC_v2_gene23263, Tp57577_TGAC_v2_gene23288, Tp57577_TGAC_v2_gene23311, Tp57577_TGAC_v2_gene2333, Tp57577_TGAC_v2_gene23331, Tp57577_TGAC_v2_gene23337, Tp57577_TGAC_v2_gene23384, Tp57577_TGAC_v2_gene23385, Tp57577_TGAC_v2_gene23419, Tp57577_TGAC_v2_gene23482, Tp57577_TGAC_v2_gene23490, Tp57577_TGAC_v2_gene23541, Tp57577_TGAC_v2_gene2357, Tp57577_TGAC_v2_gene23587,
Tp57577_TGAC_v2_gene23605, Tp57577_TGAC_v2_gene23644, Tp57577_TGAC_v2_gene23683, Tp57577_TGAC_v2_gene2369, Tp57577_TGAC_v2_gene23711, Tp57577_TGAC_v2_gene23729, Tp57577_TGAC_v2_gene2373, Tp57577_TGAC_v2_gene23739, Tp57577_TGAC_v2_gene23755, Tp57577_TGAC_v2_gene23766, Tp57577_TGAC_v2_gene23789, Tp57577_TGAC_v2_gene23790, Tp57577_TGAC_v2_gene23818, Tp57577_TGAC_v2_gene23832, Tp57577_TGAC_v2_gene23861, Tp57577_TGAC_v2_gene23874, Tp57577_TGAC_v2_gene23895, Tp57577_TGAC_v2_gene23897, Tp57577_TGAC_v2_gene2392, Tp57577_TGAC_v2_gene23927, Tp57577_TGAC_v2_gene23931, Tp57577_TGAC_v2_gene23960, Tp57577_TGAC_v2_gene23985, Tp57577_TGAC_v2_gene23997, Tp57577_TGAC_v2_gene24019,
Tp57577_TGAC_v2_gene2403, Tp57577_TGAC_v2_gene24047, Tp57577_TGAC_v2_gene2405, Tp57577_TGAC_v2_gene24065, Tp57577_TGAC_v2_gene24071, Tp57577_TGAC_v2_gene24078, Tp57577_TGAC_v2_gene24079, Tp57577_TGAC_v2_gene24117, Tp57577_TGAC_v2_gene24126, Tp57577_TGAC_v2_gene24151, Tp57577_TGAC_v2_gene24166, Tp57577_TGAC_v2_gene24194, Tp57577_TGAC_v2_gene24206, Tp57577_TGAC_v2_gene24223, Tp57577_TGAC_v2_gene24224, Tp57577_TGAC_v2_gene24271, Tp57577_TGAC_v2_gene24287, Tp57577_TGAC_v2_gene24320, Tp57577_TGAC_v2_gene24322, Tp57577_TGAC_v2_gene24344, Tp57577_TGAC_v2_gene24354, Tp57577_TGAC_v2_gene24380, Tp57577_TGAC_v2_gene24434, Tp57577_TGAC_v2_gene24457, Tp57577_TGAC_v2_gene24471,
Tp57577_TGAC_v2_gene24521, Tp57577_TGAC_v2_gene24522, Tp57577_TGAC_v2_gene24540, Tp57577_TGAC_v2_gene24558, Tp57577_TGAC_v2_gene24564, Tp57577_TGAC_v2_gene24568, Tp57577_TGAC_v2_gene24586, Tp57577_TGAC_v2_gene24591, Tp57577_TGAC_v2_gene24597, Tp57577_TGAC_v2_gene24602, Tp57577_TGAC_v2_gene24629, Tp57577_TGAC_v2_gene24662, Tp57577_TGAC_v2_gene24692, Tp57577_TGAC_v2_gene24715, Tp57577_TGAC_v2_gene24718, Tp57577_TGAC_v2_gene24746, Tp57577_TGAC_v2_gene24758, Tp57577_TGAC_v2_gene24761, Tp57577_TGAC_v2_gene24769, Tp57577_TGAC_v2_gene2477, Tp57577_TGAC_v2_gene24811, Tp57577_TGAC_v2_gene24822, Tp57577_TGAC_v2_gene24825, Tp57577_TGAC_v2_gene24843, Tp57577_TGAC_v2_gene24896,
Tp57577_TGAC_v2_gene24914, Tp57577_TGAC_v2_gene24924, Tp57577_TGAC_v2_gene24951, Tp57577_TGAC_v2_gene24964, Tp57577_TGAC_v2_gene24972, Tp57577_TGAC_v2_gene24979, Tp57577_TGAC_v2_gene24980, Tp57577_TGAC_v2_gene24997, Tp57577_TGAC_v2_gene25039, Tp57577_TGAC_v2_gene25040, Tp57577_TGAC_v2_gene25044, Tp57577_TGAC_v2_gene2507, Tp57577_TGAC_v2_gene25070, Tp57577_TGAC_v2_gene25073, Tp57577_TGAC_v2_gene25084, Tp57577_TGAC_v2_gene25104, Tp57577_TGAC_v2_gene25109, Tp57577_TGAC_v2_gene25170, Tp57577_TGAC_v2_gene25185, Tp57577_TGAC_v2_gene25188, Tp57577_TGAC_v2_gene25208, Tp57577_TGAC_v2_gene25246, Tp57577_TGAC_v2_gene25260, Tp57577_TGAC_v2_gene25270, Tp57577_TGAC_v2_gene25278,
Tp57577_TGAC_v2_gene25305, Tp57577_TGAC_v2_gene25359, Tp57577_TGAC_v2_gene25387, Tp57577_TGAC_v2_gene2540, Tp57577_TGAC_v2_gene2543, Tp57577_TGAC_v2_gene25459, Tp57577_TGAC_v2_gene2546, Tp57577_TGAC_v2_gene25481, Tp57577_TGAC_v2_gene25489, Tp57577_TGAC_v2_gene2549, Tp57577_TGAC_v2_gene2550, Tp57577_TGAC_v2_gene25509, Tp57577_TGAC_v2_gene25539, Tp57577_TGAC_v2_gene2554, Tp57577_TGAC_v2_gene25546, Tp57577_TGAC_v2_gene25583, Tp57577_TGAC_v2_gene25595, Tp57577_TGAC_v2_gene25598, Tp57577_TGAC_v2_gene25606, Tp57577_TGAC_v2_gene25610, Tp57577_TGAC_v2_gene25631, Tp57577_TGAC_v2_gene25672, Tp57577_TGAC_v2_gene25677, Tp57577_TGAC_v2_gene25688, Tp57577_TGAC_v2_gene25715,
Tp57577_TGAC_v2_gene25756, Tp57577_TGAC_v2_gene25759, Tp57577_TGAC_v2_gene25794, Tp57577_TGAC_v2_gene2580, Tp57577_TGAC_v2_gene25802, Tp57577_TGAC_v2_gene25809, Tp57577_TGAC_v2_gene25839, Tp57577_TGAC_v2_gene25879, Tp57577_TGAC_v2_gene25890, Tp57577_TGAC_v2_gene25903, Tp57577_TGAC_v2_gene25922, Tp57577_TGAC_v2_gene25923, Tp57577_TGAC_v2_gene25953, Tp57577_TGAC_v2_gene26000, Tp57577_TGAC_v2_gene26039, Tp57577_TGAC_v2_gene26052, Tp57577_TGAC_v2_gene26149, Tp57577_TGAC_v2_gene26158, Tp57577_TGAC_v2_gene26159, Tp57577_TGAC_v2_gene26181, Tp57577_TGAC_v2_gene262, Tp57577_TGAC_v2_gene2621, Tp57577_TGAC_v2_gene26213, Tp57577_TGAC_v2_gene26230, Tp57577_TGAC_v2_gene26262,
Tp57577_TGAC_v2_gene26281, Tp57577_TGAC_v2_gene26284, Tp57577_TGAC_v2_gene26293, Tp57577_TGAC_v2_gene26297, Tp57577_TGAC_v2_gene26350, Tp57577_TGAC_v2_gene26360, Tp57577_TGAC_v2_gene26364, Tp57577_TGAC_v2_gene26404, Tp57577_TGAC_v2_gene2641, Tp57577_TGAC_v2_gene26410, Tp57577_TGAC_v2_gene26412, Tp57577_TGAC_v2_gene26438, Tp57577_TGAC_v2_gene26445, Tp57577_TGAC_v2_gene26451, Tp57577_TGAC_v2_gene26469, Tp57577_TGAC_v2_gene26476, Tp57577_TGAC_v2_gene2651, Tp57577_TGAC_v2_gene26535, Tp57577_TGAC_v2_gene26537, Tp57577_TGAC_v2_gene26599, Tp57577_TGAC_v2_gene2660, Tp57577_TGAC_v2_gene26600, Tp57577_TGAC_v2_gene26608, Tp57577_TGAC_v2_gene2661, Tp57577_TGAC_v2_gene26629,
Tp57577_TGAC_v2_gene26638, Tp57577_TGAC_v2_gene26679, Tp57577_TGAC_v2_gene2668, Tp57577_TGAC_v2_gene26688, Tp57577_TGAC_v2_gene26726, Tp57577_TGAC_v2_gene26750, Tp57577_TGAC_v2_gene26759, Tp57577_TGAC_v2_gene26761, Tp57577_TGAC_v2_gene26766, Tp57577_TGAC_v2_gene26778, Tp57577_TGAC_v2_gene26786, Tp57577_TGAC_v2_gene26816, Tp57577_TGAC_v2_gene2682, Tp57577_TGAC_v2_gene26848, Tp57577_TGAC_v2_gene26856, Tp57577_TGAC_v2_gene26877, Tp57577_TGAC_v2_gene26905, Tp57577_TGAC_v2_gene26952, Tp57577_TGAC_v2_gene26957, Tp57577_TGAC_v2_gene26966, Tp57577_TGAC_v2_gene26985, Tp57577_TGAC_v2_gene26998, Tp57577_TGAC_v2_gene27005, Tp57577_TGAC_v2_gene27076, Tp57577_TGAC_v2_gene27077,
Tp57577_TGAC_v2_gene2711, Tp57577_TGAC_v2_gene27128, Tp57577_TGAC_v2_gene27138, Tp57577_TGAC_v2_gene27140, Tp57577_TGAC_v2_gene27143, Tp57577_TGAC_v2_gene2716, Tp57577_TGAC_v2_gene27173, Tp57577_TGAC_v2_gene27176, Tp57577_TGAC_v2_gene27184, Tp57577_TGAC_v2_gene27192, Tp57577_TGAC_v2_gene27200, Tp57577_TGAC_v2_gene27219, Tp57577_TGAC_v2_gene27249, Tp57577_TGAC_v2_gene27251, Tp57577_TGAC_v2_gene27256, Tp57577_TGAC_v2_gene27257, Tp57577_TGAC_v2_gene27265, Tp57577_TGAC_v2_gene27295, Tp57577_TGAC_v2_gene27299, Tp57577_TGAC_v2_gene27316, Tp57577_TGAC_v2_gene2732, Tp57577_TGAC_v2_gene27369, Tp57577_TGAC_v2_gene27392, Tp57577_TGAC_v2_gene27409, Tp57577_TGAC_v2_gene27416,
Tp57577_TGAC_v2_gene27417, Tp57577_TGAC_v2_gene27425, Tp57577_TGAC_v2_gene2746, Tp57577_TGAC_v2_gene27476, Tp57577_TGAC_v2_gene27494, Tp57577_TGAC_v2_gene27497, Tp57577_TGAC_v2_gene27510, Tp57577_TGAC_v2_gene27512, Tp57577_TGAC_v2_gene27526, Tp57577_TGAC_v2_gene27555, Tp57577_TGAC_v2_gene27625, Tp57577_TGAC_v2_gene27642, Tp57577_TGAC_v2_gene27658, Tp57577_TGAC_v2_gene27676, Tp57577_TGAC_v2_gene27680, Tp57577_TGAC_v2_gene27691, Tp57577_TGAC_v2_gene2772, Tp57577_TGAC_v2_gene27736, Tp57577_TGAC_v2_gene27738, Tp57577_TGAC_v2_gene27746, Tp57577_TGAC_v2_gene27759, Tp57577_TGAC_v2_gene2776, Tp57577_TGAC_v2_gene27762, Tp57577_TGAC_v2_gene27773, Tp57577_TGAC_v2_gene27789,
Tp57577_TGAC_v2_gene27791, Tp57577_TGAC_v2_gene27798, Tp57577_TGAC_v2_gene27829, Tp57577_TGAC_v2_gene27833, Tp57577_TGAC_v2_gene27885, Tp57577_TGAC_v2_gene27902, Tp57577_TGAC_v2_gene27930, Tp57577_TGAC_v2_gene27961, Tp57577_TGAC_v2_gene27979, Tp57577_TGAC_v2_gene27982, Tp57577_TGAC_v2_gene27988, Tp57577_TGAC_v2_gene27997, Tp57577_TGAC_v2_gene28, Tp57577_TGAC_v2_gene28002, Tp57577_TGAC_v2_gene28003, Tp57577_TGAC_v2_gene28013, Tp57577_TGAC_v2_gene28055, Tp57577_TGAC_v2_gene28060, Tp57577_TGAC_v2_gene28061, Tp57577_TGAC_v2_gene28119, Tp57577_TGAC_v2_gene28138, Tp57577_TGAC_v2_gene28151, Tp57577_TGAC_v2_gene28155, Tp57577_TGAC_v2_gene28166, Tp57577_TGAC_v2_gene28178,
Tp57577_TGAC_v2_gene28195, Tp57577_TGAC_v2_gene28197, Tp57577_TGAC_v2_gene28247, Tp57577_TGAC_v2_gene28254, Tp57577_TGAC_v2_gene28261, Tp57577_TGAC_v2_gene28263, Tp57577_TGAC_v2_gene283, Tp57577_TGAC_v2_gene28307, Tp57577_TGAC_v2_gene28314, Tp57577_TGAC_v2_gene28334, Tp57577_TGAC_v2_gene28388, Tp57577_TGAC_v2_gene28390, Tp57577_TGAC_v2_gene28402, Tp57577_TGAC_v2_gene28407, Tp57577_TGAC_v2_gene2844, Tp57577_TGAC_v2_gene28453, Tp57577_TGAC_v2_gene28471, Tp57577_TGAC_v2_gene28474, Tp57577_TGAC_v2_gene28483, Tp57577_TGAC_v2_gene28502, Tp57577_TGAC_v2_gene28537, Tp57577_TGAC_v2_gene2856, Tp57577_TGAC_v2_gene28587, Tp57577_TGAC_v2_gene2860, Tp57577_TGAC_v2_gene28610,
Tp57577_TGAC_v2_gene28615, Tp57577_TGAC_v2_gene28638, Tp57577_TGAC_v2_gene28644, Tp57577_TGAC_v2_gene28674, Tp57577_TGAC_v2_gene28718, Tp57577_TGAC_v2_gene2874, Tp57577_TGAC_v2_gene28745, Tp57577_TGAC_v2_gene28755, Tp57577_TGAC_v2_gene28770, Tp57577_TGAC_v2_gene28784, Tp57577_TGAC_v2_gene28799, Tp57577_TGAC_v2_gene28836, Tp57577_TGAC_v2_gene28886, Tp57577_TGAC_v2_gene28890, Tp57577_TGAC_v2_gene28896, Tp57577_TGAC_v2_gene28900, Tp57577_TGAC_v2_gene28918, Tp57577_TGAC_v2_gene28947, Tp57577_TGAC_v2_gene28962, Tp57577_TGAC_v2_gene28986, Tp57577_TGAC_v2_gene2900, Tp57577_TGAC_v2_gene29036, Tp57577_TGAC_v2_gene29079, Tp57577_TGAC_v2_gene2908, Tp57577_TGAC_v2_gene2912

Regulon: Tp57577_TGAC_v2_gene32231 targets
